Organism: Trematosphaeria pertusa. Proteins placed by automatic annotation (unreviewed entries).

Member: 4-hydroxybenzoate polyprenyltransferase (EC 2.5.1.39). Genes: BU26DRAFT_513137 (A0A6A6J1T0)
  an all-trans-polyprenyl diphosphate + 4-hydroxybenzoate = a 4-hydroxy-3-(all-trans-polyprenyl)benzoate + diphosphate [RHEA:44504]

Pathway: terpenoid biosynthesis (secondary metabolite biosynthesis) in Trematosphaeria pertusa.
